A KEGG organism pathway
Organism: Komagataeibacter oboediens (Prokaryotes > Bacteria > Alphaproteobacteria > Komagataeibacter)
The steps and any description are KEGG's general ones. This genome's genes are matched to them by orthology.

Reaction sequence 1:
1) Pyruvate + Thiamin diphosphate => 2-(alpha-Hydroxyethyl)thiamine diphosphate. Pyruvate + Thiamin diphosphate <=> 2-(alpha-Hydroxyethyl)thiamine diphosphate + CO2 (R00014, EC 1.2.4.1). Catalysed by pyruvate dehydrogenase E1 component subunit alpha: pdhA (LV478_15125); pyruvate dehydrogenase E1 component subunit beta: LV478_15130.
2) 2-(alpha-Hydroxyethyl)thiamine diphosphate + Enzyme N6-(lipoyl)lysine <=> [Dihydrolipoyllysine-residue acetyltransferase] S-acetyldihydrolipoyllysine + Thiamin diphosphate (R03270, EC 1.2.4.1). Catalysed by pyruvate dehydrogenase E1 component subunit alpha: pdhA; pyruvate dehydrogenase E1 component subunit beta: LV478_15130.
3) [Dihydrolipoyllysine-residue acetyltransferase] S-acetyldihydrolipoyllysine => Acetyl-CoA + Enzyme N6-(dihydrolipoyl)lysine. Acetyl-CoA + Enzyme N6-(dihydrolipoyl)lysine <=> CoA + [Dihydrolipoyllysine-residue acetyltransferase] S-acetyldihydrolipoyllysine (R02569, EC 2.3.1.12). Catalysed by pyruvate dehydrogenase E2 component (dihydrolipoyllysine-residue acetyltransferase): LV478_09940, LV478_15135.
  Alternative to steps 1-3: Pyruvate => Acetyl-CoA. Pyruvate + CoA + NAD+ <=> Acetyl-CoA + CO2 + NADH + H+ (R00209, EC 1.2.1.104). Catalysed by pyruvate dehydrogenase E1 component subunit alpha: pdhA; pyruvate dehydrogenase E1 component subunit beta: LV478_15130; dihydrolipoyl dehydrogenase: lpdA (LV478_06365), lpdA (LV478_15140); pyruvate dehydrogenase E2 component (dihydrolipoyllysine-residue acetyltransferase): LV478_09940, LV478_15135.
4) Enzyme N6-(dihydrolipoyl)lysine <=> Enzyme N6-(lipoyl)lysine. Enzyme N6-(dihydrolipoyl)lysine + NAD+ <=> Enzyme N6-(lipoyl)lysine + NADH + H+ (R07618, EC 1.8.1.4). Catalysed by dihydrolipoyl dehydrogenase: lpdA.

Reaction sequence 2:
1) Octanoyl-[acp] => [Lipoyl-carrier protein E2]-N6-octanoyl-L-lysine. Octanoyl-[acp] + Lipoyl-carrier protein E2 <=> [Lipoyl-carrier protein E2]-N6-octanoyl-L-lysine + Acyl-carrier protein (R12427, EC 2.3.1.181). Catalysed by lipoyl(octanoyl) transferase: lipB (LV478_16160).
2) [Lipoyl-carrier protein E2]-N6-octanoyl-L-lysine => Enzyme N6-(dihydrolipoyl)lysine. [Lipoyl-carrier protein E2]-N6-octanoyl-L-lysine + [Fe-S] cluster scaffold protein carrying a [4Fe-4S]2+ cluster + 2 S-Adenosyl-L-methionine + 2 Reduced [2Fe-2S] ferredoxin + 8 H+ <=> Enzyme N6-(dihydrolipoyl)lysine + [Fe-S] cluster scaffold protein + 2 Hydrogen sulfide + 4 Fe2+ + 2 L-Methionine + 2 5'-Deoxyadenosine + 2 Oxidized [2Fe-2S] ferredoxin (R12423, EC 2.8.1.8). Catalysed by lipoyl synthase: lipA (LV478_15145).
3) From the substrate of step 1: Octanoyl-[acp] => [Glycine cleavage system H]-N6-octanoyl-L-lysine. Octanoyl-[acp] + Glycine cleavage system H <=> [Glycine cleavage system H]-N6-octanoyl-L-lysine + Acyl-carrier protein (R12428, EC 2.3.1.181). Catalysed by lipoyl(octanoyl) transferase: lipB.
4) [Glycine cleavage system H]-N6-octanoyl-L-lysine => Dihydrolipoylprotein. [Glycine cleavage system H]-N6-octanoyl-L-lysine + [Fe-S] cluster scaffold protein carrying a [4Fe-4S]2+ cluster + 2 S-Adenosyl-L-methionine + 2 Reduced [2Fe-2S] ferredoxin + 8 H+ <=> Dihydrolipoylprotein + [Fe-S] cluster scaffold protein + 2 Hydrogen sulfide + 4 Fe2+ + 2 L-Methionine + 2 5'-Deoxyadenosine + 2 Oxidized [2Fe-2S] ferredoxin (R12424, EC 2.8.1.8). Catalysed by lipoyl synthase: lipA.

Reaction sequence 3:
1) Glycine + Lipoylprotein <=> [Protein]-S8-aminomethyldihydrolipoyllysine + CO2 (R03425, EC 1.4.4.2). Catalysed by glycine cleavage system P protein (glycine dehydrogenase): gcvP (LV478_07900).
2) [Protein]-S8-aminomethyldihydrolipoyllysine + Tetrahydrofolate <=> Dihydrolipoylprotein + 5,10-Methylenetetrahydrofolate + Ammonia (R04125, EC 2.1.2.10). Catalysed by glycine cleavage system T protein (aminomethyltransferase): gcvT (LV478_07890).
3) Dihydrolipoylprotein <=> Lipoylprotein. Dihydrolipoylprotein + NAD+ <=> Lipoylprotein + NADH + H+ (R03815, EC 1.8.1.4). Catalysed by dihydrolipoyl dehydrogenase: lpdA.
4) From the substrate of step 2: Glycine + Tetrahydrofolate => Ammonia + 5,10-Methylenetetrahydrofolate. Glycine + Tetrahydrofolate + NAD+ <=> 5,10-Methylenetetrahydrofolate + Ammonia + CO2 + NADH + H+ (R01221, EC 1.4.1.27). Catalysed by glycine cleavage system P protein (glycine dehydrogenase): gcvP; dihydrolipoyl dehydrogenase: lpdA; glycine cleavage system T protein (aminomethyltransferase): gcvT; glycine cleavage system H protein: gcvH (LV478_07895).

Further reactions:
  2-Oxoglutarate + Thiamin diphosphate => 3-Carboxy-1-hydroxypropyl-ThPP. 2-Oxoglutarate + Thiamin diphosphate <=> 3-Carboxy-1-hydroxypropyl-ThPP + CO2 (R00621, EC 1.2.4.2). Catalysed by 2-oxoglutarate dehydrogenase E1 component: LV478_06355.
  3-Carboxy-1-hydroxypropyl-ThPP + Enzyme N6-(lipoyl)lysine <=> [Dihydrolipoyllysine-residue succinyltransferase] S-succinyldihydrolipoyllysine + Thiamin diphosphate (R03316, EC 1.2.4.2). Catalysed by 2-oxoglutarate dehydrogenase E1 component: LV478_06355.
  [Dihydrolipoyllysine-residue succinyltransferase] S-glutaryldihydrolipoyllysine => Enzyme N6-(dihydrolipoyl)lysine + Glutaryl-CoA. Glutaryl-CoA + Enzyme N6-(dihydrolipoyl)lysine <=> CoA + [Dihydrolipoyllysine-residue succinyltransferase] S-glutaryldihydrolipoyllysine (R02571, EC 2.3.1.61). Catalysed by 2-oxoglutarate dehydrogenase E2 component (dihydrolipoamide succinyltransferase): odhB (LV478_06360).
  [Dihydrolipoyllysine-residue succinyltransferase] S-succinyldihydrolipoyllysine => Succinyl-CoA + Enzyme N6-(dihydrolipoyl)lysine. Succinyl-CoA + Enzyme N6-(dihydrolipoyl)lysine <=> CoA + [Dihydrolipoyllysine-residue succinyltransferase] S-succinyldihydrolipoyllysine (R02570, EC 2.3.1.61). Catalysed by 2-oxoglutarate dehydrogenase E2 component (dihydrolipoamide succinyltransferase): odhB.

This pathway is Lipoic acid metabolism - Komagataeibacter oboediens.
KEGG pathway koi00785
Class: Metabolism > Metabolism of cofactors and vitamins

Modules complete in this genome:
  Glycine cleavage system (M00621)
  Pyruvate oxidation, pyruvate => acetyl-CoA (M00307)
  Lipoic acid biosynthesis, plants and bacteria, octanoyl-ACP => dihydrolipoyl-E2/H (M00881)
